Organism: Solanum tuberosum
Source: MapMan bin assignment (Mercator4 v7, UniTato)

Genes assigned to this bin (4):
Soltu.DM.03G020170, Soltu.DM.06G027990, Soltu.DM.07G027230, Soltu.DM.10G001140

MapMan bin: Chromatin organisation > chromatin structure > structure modulation > chromatin architectural modulator *(DEK)
Identifier: 11.1.3.5
Parent bin: Chromatin organisation > chromatin structure > structure modulation
